Organism: Salinisphaera hydrothermalis C41B8. Proteins placed by automatic annotation (unreviewed entries).

Other members. Genes: acpP (C41B8_02467, A0A084IQH3)

Pathway: KDO(2)-lipid A biosynthesis (glycolipid biosynthesis) in Salinisphaera hydrothermalis C41B8.
